MapMan bin: Protein biosynthesis > organelle machinery > mitochondrial ribosome > large ribosomal subunit proteome > component mtRPL6
Species: Sorghum bicolor
Database: MapMan bin assignment (PLAZA 5.0)
Identifier: 17.7.1.1.7
Parent bin: Protein biosynthesis > organelle machinery > mitochondrial ribosome > large ribosomal subunit proteome

Genes assigned to this bin (2):
- LOC8054402 (60S ribosomal protein L6, mitochondrial)
- LOC8076048 (60S ribosomal protein L6, mitochondrial)
